L-arabinose degradation via L-ribulose in Xylanimonas cellulosilytica DSM 15894

Class: Carbohydrate degradation. Proteins placed by automatic annotation (unreviewed entries).

Sub-pathway: D-xylulose 5-phosphate from L-arabinose (bacterial route)
Step 1 of 3: L-arabinose isomerase (EC 5.3.1.4). Genes: araA (Xcel_0403, D1BVH1)
  beta-L-arabinopyranose = L-ribulose [RHEA:14821]
